5-phospho-alpha-D-ribose 1-diphosphate biosynthesis in Gottschalkia acidurici 9a

Class: Metabolic intermediate biosynthesis. Proteins placed by automatic annotation (unreviewed entries).

Sub-pathway: 5-phospho-alpha-D-ribose 1-diphosphate from D-ribose 5-phosphate (route I)
Step 1 of 1: ribose-phosphate diphosphokinase (EC 2.7.6.1). Genes: prsA (Curi_c23850, K0B3E8)
  D-ribose 5-phosphate + ATP = 5-phospho-alpha-D-ribose 1-diphosphate + AMP + H(+) [RHEA:15609]
